Dimethylallyl diphosphate biosynthesis in Couchioplanes caeruleus subsp. caeruleus

Class: Isoprenoid biosynthesis. Proteins placed by automatic annotation (unreviewed entries).

Sub-pathway: dimethylallyl diphosphate from (2E)-4-hydroxy-3-methylbutenyl diphosphate
Step 1 of 1: 4-hydroxy-3-methylbut-2-enyl diphosphate reductase (EC 1.17.7.4). Genes: ispH (BG844_36460, A0A1K0FX57)
  isopentenyl diphosphate + 2 oxidized [2Fe-2S]-[ferredoxin] + H2O = (2E)-4-hydroxy-3-methylbut-2-enyl diphosphate + 2 reduced [2Fe-2S]-[ferredoxin] + 2 H(+) [RHEA:24488]
  dimethylallyl diphosphate + 2 oxidized [2Fe-2S]-[ferredoxin] + H2O = (2E)-4-hydroxy-3-methylbut-2-enyl diphosphate + 2 reduced [2Fe-2S]-[ferredoxin] + 2 H(+) [RHEA:24825]

Sub-pathway: dimethylallyl diphosphate from isopentenyl diphosphate
Step 1 of 1: isopentenyl-diphosphate Delta-isomerase (EC 5.3.3.2). Genes: idi (BG844_04115, A0A1K0H1F8)
  isopentenyl diphosphate = dimethylallyl diphosphate [RHEA:23284]
